Pbrm1
Organism: Rattus norvegicus (translated from human by orthology)
Identifier: A0A8I5ZMW9

Regulation collected from pathway and interaction resources:
A6J4J4 acts on Pbrm1 [PhosphoSite, SPIKE, iPTMnet; PMID 25066234, 17525332]
A6ISZ1 inhibits Pbrm1 [SPIKE; PMID 19524541]
Atr acts on Pbrm1 [SPIKE; PMID 18077418]
F7F4N6 inhibits Pbrm1 [SIGNOR; PMID 26057645]
M0R8S8 inhibits Pbrm1 [SPIKE; PMID 19524541]
Signalling regulators without a cited paper, each acts on Pbrm1: Cdk2 [HPRD, PhosphoSite, iPTMnet, phosphoELM]
A0A0G2JSI8 regulates transcription of Pbrm1 [HTRIdb; PMID 20610535]
Binding partners, no direction known: A6JNT8 [HINT, HPRD, IntAct, SPIKE; PMID 11780067, 12368262, 15985610, 22140357, 35271311, 35477757, 36496390]; Arid2 [HINT, IntAct, SPIKE; PMID 15985610, 35477757, 36496390]; Pbrm1 [HINT, HPRD; PMID 20368734, 22464331, 27119626, 27617704, 33216538, 15985610]